Toluene degradation - Methylovorus sp. MP688
KEGG pathway mep00623
Organism: Methylovorus sp. MP688 (Prokaryotes > Bacteria > Betaproteobacteria > Methylovorus)
Genes are placed on KEGG's reference pathway by orthology. The organism may not use every step.
Class: Metabolism > Xenobiotics biodegradation and metabolism

## Reactions
* 3-Chloro-2-methyldienelactone => 3-Chloro-2-methylmaleylacetate. 3-Chloro-2-methyldienelactone + H2O <=> 3-Chloro-2-methylmaleylacetate (R09220, EC 3.1.1.45). Catalysed by carboxymethylenebutenolidase: MPQ_2698.
* 2-Chloro-5-methyl-cis-dienelactone => 2-Chloro-5-methylmaleylacetate. 2-Chloro-5-methyl-cis-dienelactone + H2O <=> 2-Chloro-5-methylmaleylacetate (R09222, EC 3.1.1.45). Catalysed by carboxymethylenebutenolidase: MPQ_2698.
